Gibberellin biosynthesis I (non C-3, non C-13 hydroxylation)

Organism: Chlamydomonas reinhardtii
Source: Plant Reactome R-CRE-1119625; GO: gibberellin biosynthetic process (GO:0009686)

Inferred computationally, by protein orthology, from the curated rice pathway; names of forms and residue numbers follow that pathway's proteins.

Part of: Hormone signaling, transport, and metabolism

Steps in order:

1. GA12+O2+alpha-ketoglutarate->GA15+CO2+succinate
Inputs: GA12 + O2 + 2OG
Outputs: GA15 + CO2 + SUCCA
Location: cytosol
Where:
  GA12 = gibberellin A12
  2OG = 2-oxoglutarate(2-)
  GA15 = gibberellin A15 (diacid form)
  SUCCA = succinate(2-)
Next: step 2

2. GA15+alpha-ketoglutarate+O2->GA24+succinate+CO2+H2O
Inputs: GA15 + 2OG + O2
Outputs: GA24 + SUCCA + CO2 + H2O
Location: cytosol
Catalysed by: CHLRE_10g466700v5, 2-oxoglutarate-dependent dioxygenase activity (EC 1.14.11)
Where:
  GA24 = gibberellin A24
Next: step 4, step 3

3. GA24+O2+alpha-ketoglutarate->GA9+CO2+succinate
Inputs: GA24 + O2 + 2OG
Outputs: GA9 + CO2 + SUCCA
Location: cytosol
Where:
  GA9 = gibberellin A9

4. GA24+O2+alpha-ketoglutarate->GA25+CO2+succinate
Inputs: GA24 + O2 + 2OG
Outputs: GA25 + CO2 + SUCCA
Location: cytosol
Where:
  GA25 = gibberellin A25

Genes (1): CHLRE_10g466700v5